# Biotin metabolism - Kalymmatonema gypsitolerans
KEGG pathway scys00780
Organism: Kalymmatonema gypsitolerans (Prokaryotes > Bacteria > Cyanobacteriota > Kalymmatonema)
Projected from a reference pathway through KEGG orthologs, so not all of it need apply to this organism.
Only part of this genome's gene assignments is listed here.
Class: Metabolism > Metabolism of cofactors and vitamins

Biotin (vitamin H or vitamin B7) is the essential cofactor of biotin-dependent carboxylases, such as pyruvate carboxylase and acetyl-CoA carboxylase. Mammals cannot synthesize biotin, while in bacteria, fungi, and plants it is synthesized from pimelate thioester through different pathways. In E. coli and many organisms, pimelate thioester is derived from malonyl-ACP. The pathway starts with the methylation to malonyl-ACP methyl ester, followed by the fatty acid chain elongation cycle to form pimeloyl-ACP methyl ester, which is then demethylated to form pimeloyl-ACP. Pimeloyl-ACP is converted to biotin through the final four steps in the biotin bicyclic ring assembly, which are conserved among biotin-producing organisms. In B. subtilis, biotin is derived from pimeloyl-ACP formed by oxidative cleavage of long-chain acyl-ACPs. Some bacteria synthesize biotin from pimeloyl-CoA derived from pimelate. Biotin is covalently attached to biotin-dependent carboxylase by biotin protein ligase, also known as holocarboxylase synthase in mammals, to form an active holocarboxylase. After degradation of the biotinylated carboxylase into biocytin, it is further degraded by biotinidase to release free biotin, which is recycled in holocarboxylase synthesis. Biotin is catabolized by beta-oxidation of the valeric acid side chain or oxidation of sulfur in the heterocyclic ring.

## Pimeloyl-ACP biosynthesis, BioC-BioH pathway, malonyl-ACP => pimeloyl-ACP (module M00572, partly present)
(1) Malonyl-[acyl-carrier protein] => Malonyl-[acp] methyl ester. Reaction R09543.
(2) Malonyl-[acp] methyl ester => 3-Ketoglutaryl-[acp] methyl ester. Malonyl-[acp] methyl ester + Malonyl-[acyl-carrier protein] <=> 3-Ketoglutaryl-[acp] methyl ester + CO2 + Acyl-carrier protein (R10115, EC 2.3.1.179). Catalysed by 3-oxoacyl-[acyl-carrier-protein] synthase II: NIES4073_40070, NIES4073_63860.
(3) 3-Ketoglutaryl-[acp] methyl ester => 3-Hydroxyglutaryl-[acp] methyl ester. 3-Ketoglutaryl-[acp] methyl ester + NADPH + H+ <=> 3-Hydroxyglutaryl-[acp] methyl ester + NADP+ (R10116, EC 1.1.1.100). Catalysed by 3-oxoacyl-[acyl-carrier protein] reductase: NIES4073_35190, fabG_1 (NIES4073_39610), NIES4073_68930, NIES4073_77320, NIES4073_77800, NIES4073_77850, NIES4073_77890.
(4) 3-Hydroxyglutaryl-[acp] methyl ester => Enoylglutaryl-[acp] methyl ester. 3-Hydroxyglutaryl-[acp] methyl ester <=> Enoylglutaryl-[acp] methyl ester + H2O (R10117, EC 4.2.1.59). Catalysed by 3-hydroxyacyl-[acyl-carrier-protein] dehydratase: NIES4073_65250.
(5) Enoylglutaryl-[acp] methyl ester => Glutaryl-[acp] methyl ester. Enoylglutaryl-[acp] methyl ester + NADPH + H+ <=> Glutaryl-[acp] methyl ester + NADP+ (R10118, EC 1.3.1.10). Catalysed by enoyl-[acyl-carrier protein] reductase I: NIES4073_53250.
(6) Glutaryl-[acp] methyl ester => 3-Ketopimeloyl-[acp] methyl ester. Glutaryl-[acp] methyl ester + Malonyl-[acyl-carrier protein] <=> 3-Ketopimeloyl-[acp] methyl ester + CO2 + Acyl-carrier protein (R10119, EC 2.3.1.179). Catalysed by 3-oxoacyl-[acyl-carrier-protein] synthase II: NIES4073_40070, NIES4073_63860.
(7) 3-Ketopimeloyl-[acp] methyl ester => 3-Hydroxypimeloyl-[acp] methyl ester. 3-Ketopimeloyl-[acp] methyl ester + NADPH + H+ <=> 3-Hydroxypimeloyl-[acp] methyl ester + NADP+ (R10120, EC 1.1.1.100). Catalysed by 3-oxoacyl-[acyl-carrier protein] reductase: NIES4073_35190, fabG_1, NIES4073_68930, NIES4073_77320, NIES4073_77800, NIES4073_77850, NIES4073_77890.
(8) 3-Hydroxypimeloyl-[acp] methyl ester => Enoylpimeloyl-[acp] methyl ester. 3-Hydroxypimeloyl-[acp] methyl ester <=> Enoylpimeloyl-[acp] methyl ester + H2O (R10121, EC 4.2.1.59). Catalysed by 3-hydroxyacyl-[acyl-carrier-protein] dehydratase: NIES4073_65250.
(9) Enoylpimeloyl-[acp] methyl ester => Pimeloyl-[acyl-carrier protein] methyl ester. Enoylpimeloyl-[acp] methyl ester + NADPH + H+ <=> Pimeloyl-[acyl-carrier protein] methyl ester + NADP+ (R10122, EC 1.3.1.10). Catalysed by enoyl-[acyl-carrier protein] reductase I: NIES4073_53250.
(10) Pimeloyl-[acyl-carrier protein] methyl ester => Pimeloyl-[acyl-carrier protein]. Reaction R09725.

## Further reactions
  Dethiobiotin => Biotin. Dethiobiotin + Sulfur donor + 2 S-Adenosyl-L-methionine + 2 e- + 2 H+ <=> Biotin + 2 L-Methionine + 2 5'-Deoxyadenosine (R01078, EC 2.8.1.6). Catalysed by biotin synthase: NIES4073_47960.
